Mycolic acid biosynthesis - Plantactinospora sp. BB1
KEGG pathway plat00074
Organism: Plantactinospora sp. BB1 (Prokaryotes > Bacteria > Actinomycetota > Plantactinospora)
The steps and any description are KEGG's general ones. This genome's genes are matched to them by orthology.
Class: Metabolism > Lipid metabolism

Mycolic acids are alpha-alkyl, beta-hydroxy long-chain fatty acids, which are essential components of the cell walls of mycobacteria and related bacteria such as Nocardia and Rhodococcus. The structures of mycolic acids are composed of a meromycolic chain and an alpha-branch. Functional groups and carbon chain lengths vary depending on the genus, species and strain levels of bacteria. Corynebacteria also synthesize mycolic acids, called corynomycolic acids, which are shorter and less modified than mycobacterial mycolic acids. In mycobacteria, the biosynthetic pathway starts with de novo synthesis and elongation of fatty acids by FAS I and FAS II, respectively. FAS II products undergo further elongation, desaturation and modification to produce meromycolic acids, while carboxylation of very-long-chain acyl-CoA further elongated by FAS I yields carboxyacyl-CoA (alpha-branch). Mycolic beta-ketoester formed by condensation of the activated meromycolic chain and the carboxylated acyl chain, upon reduction, leads to the mature mycolate, TMM (trehalose monomycolate). Mycolyltransferase (Ag85) then catalyzes the transfer of a mycolate from TMM to the cell wall arabinogalactan and to other TMMs to form mAGP and TDM (trehalose dimycolate), respectively.

## Reactions
- Acetyl-CoA => Malonyl-CoA. ATP + Acetyl-CoA + HCO3- <=> ADP + Orthophosphate + Malonyl-CoA (R00742, EC 6.4.1.2). Catalysed by acetyl-CoA/propionyl-CoA/long-chain acyl-CoA carboxylase, biotin carboxylase, biotin carboxyl carrier protein: C6W10_09800.
- Malonyl-CoA + Acyl-carrier protein => Malonyl-[acyl-carrier protein]. Malonyl-CoA + Acyl-carrier protein <=> CoA + Malonyl-[acyl-carrier protein] (R01626, EC 2.3.1.39). Catalysed by [acyl-carrier-protein] S-malonyltransferase: C6W10_02885, C6W10_27455.
- Long-chain trans-2-enoyl-[acyl-carrier protein] => Long-chain acyl-[acyl-carrier protein]. Long-chain acyl-[acyl-carrier protein] + NAD+ <=> Long-chain trans-2-enoyl-[acyl-carrier protein] + NADH + H+ (R13261, EC 1.3.1.118). Catalysed by meromycolic acid enoyl-[acyl-carrier protein] reductase: C6W10_33195.
- Very-long-chain trans-2-enoyl-[acyl-carrier protein] => Very-long-chain acyl-[acyl-carrier protein]. Very-long-chain acyl-[acyl-carrier protein] + NAD+ <=> Very-long-chain trans-2-enoyl-[acyl-carrier protein] + NADH + H+ (R13265, EC 1.3.1.118). Catalysed by meromycolic acid enoyl-[acyl-carrier protein] reductase: C6W10_33195.
- Ultra-long-chain mono-unsaturated trans-2-enoyl-[acyl-carrier protein] => Ultra-long-chain mono-unsaturated acyl-[acyl-carrier protein]. Ultra-long-chain mono-unsaturated acyl-[acyl-carrier protein] + NAD+ <=> Ultra-long-chain mono-unsaturated trans-2-enoyl-[acyl-carrier protein] + NADH + H+ (R13269, EC 1.3.1.118). Catalysed by meromycolic acid enoyl-[acyl-carrier protein] reductase: C6W10_33195.
- Ultra-long-chain di-unsaturated trans-2-enoyl-[acyl-carrier protein] => Ultra-long-chain di-unsaturated acyl-[acyl-carrier protein]. Ultra-long-chain di-unsaturated acyl-[acyl-carrier protein] + NAD+ <=> Ultra-long-chain di-unsaturated trans-2-enoyl-[acyl-carrier protein] + NADH + H+ (R13273, EC 1.3.1.118). Catalysed by meromycolic acid enoyl-[acyl-carrier protein] reductase: C6W10_33195.
- Very-long-chain acyl-CoA => Very-long-chain alpha-carboxyacyl-CoA. ATP + Very-long-chain acyl-CoA + HCO3- <=> ADP + Orthophosphate + Very-long-chain alpha-carboxyacyl-CoA (R13256, EC 6.4.1.-). Catalysed by acetyl-CoA/propionyl-CoA/long-chain acyl-CoA carboxylase, biotin carboxylase, biotin carboxyl carrier protein: C6W10_09800; propionyl-CoA/long-chain acyl-CoA carboxylase carboxyl transferase subunit: C6W10_09880.
- Apo-[acyl-carrier protein] => Acyl-carrier protein. CoA + Apo-[acyl-carrier protein] <=> Adenosine 3',5'-bisphosphate + Acyl-carrier protein (R01625, EC 2.7.8.7). Catalysed by holo-[acyl-carrier protein] synthase: acpS (C6W10_20220), C6W10_24265.

## Other genes on the map
- C6W10_01815: hypothetical protein [K02078]
- C6W10_05995: polyketide-8 synthase acyl carrier protein [K02078]
- C6W10_06060: acyl carrier protein [K02078]
- C6W10_20200: acyl carrier protein [K02078]
- C6W10_21135: hypothetical protein [K02078]
- C6W10_21695: hypothetical protein [K02078]
- C6W10_27465: acyl carrier protein [K02078]
- C6W10_35815: hypothetical protein [K02078]
- C6W10_35985: phosphopantetheine-binding protein [K02078]
- C6W10_32325: acyl-ACP desaturase [K03921; EC 1.14.19.2, 1.14.19.11, 1.14.19.26]

## Compounds on the reference map, across all species
Acetyl-CoA; D-Glucose; Malonyl-CoA; Acyl-carrier protein; alpha,alpha-Trehalose; Malonyl-[acyl-carrier protein]; Long-chain acyl-CoA; Apo-[acyl-carrier protein]; Long-chain acyl-[acyl-carrier protein]; Very-long-chain acyl-CoA; Glucose monomycolate; Very-long-chain alpha-carboxyacyl-CoA; Long-chain 3-oxoacyl-[acyl-carrier protein]; Long-chain (3R)-3-hydroxyacyl-[acyl-carrier protein]; Long-chain trans-2-enoyl-[acyl-carrier protein]; Very-long-chain acyl-[acyl-carrier protein]; Very-long-chain 3-oxoacyl-[acyl-carrier protein]; Very-long-chain (3R)-3-hydroxyacyl-[acyl-carrier protein]; Very-long-chain trans-2-enoyl-[acyl-carrier protein]; Ultra-long-chain mono-unsaturated acyl-[acyl-carrier protein]; Ultra-long-chain mono-unsaturated 3-oxo-fatty acyl-[acyl-carrier protein]; Ultra-long-chain mono-unsaturated (3R)-3-hydroxyacyl-[acyl-carrier protein]; Ultra-long-chain mono-unsaturated trans-2-enoyl-[acyl-carrier protein]; Ultra-long-chain di-unsaturated acyl-[acyl-carrier protein]; Ultra-long-chain di-unsaturated 3-oxo-fatty acyl-[acyl-carrier protein]; Ultra-long-chain di-unsaturated (3R)-3-hydroxyacyl-[acyl-carrier protein]; Ultra-long-chain di-unsaturated trans-2-enoyl-[acyl-carrier protein]; Meromycolic acid; Meromycoloyl-[acp Pks13]; Trehalose mycolic-beta-ketoester; Trehalose monomycolate; Trehalose dimycolate; Mycolic acid; mAGP

## Related pathways
- Fatty acid biosynthesis; Starch and sucrose metabolism; Arabinogalactan biosynthesis - Mycobacterium
